Beta-alanine metabolism in Gemella haemolysans M341
Subsystem of AGORA2 Gemella haemolysans M341, a genome-scale metabolic model of Gemella haemolysans M341, version 2.01. It holds 5 reactions and 9 genes.
Reactions are grouped by the subsystem they have in other AGORA2 strains.

1. Aminobutyraldehyde Dehydrogenase (ABUTD), EC 1.2.1.-, 1.2.1.19, 1.2.1.3
   4-Aminobutanal + Water + Nicotinamide adenine dinucleotide → 4-Aminobutanoate + 2 proton + Nicotinamide adenine dinucleotide - reduced  (cytoplasm)
   Genes: WP_003145902.1 or WP_003147902.1 or HMPREF0428_RS05760 or WP_003147262.1 or HMPREF0428_RS08745

2. 4-Aminobutyraldehyde:nad[c]+ oxidoreductase (ABUTR), EC 1.2.1.3
   4-Aminobutanal + Water + Nicotinamide adenine dinucleotide phosphate ⇌ 4-Aminobutanoate + 2 proton + Nicotinamide adenine dinucleotide phosphate - reduced  (cytoplasm)
   Genes: WP_003147902.1 or WP_003145902.1

3. Beta-Aminopropion Aldehyde:NAD+ Oxidoreductase (BAMPPALDOX)
   beta-Aminopropion aldehyde + Water + Nicotinamide adenine dinucleotide → beta-alanine + 2 proton + Nicotinamide adenine dinucleotide - reduced  (cytoplasm)
   Genes: WP_003147902.1 or WP_003145902.1 or HMPREF0428_RS08745

4. N-(D-1-carboxyethyl)-beta-alanine:NAD+ oxidoreductase(beta-alanine-forming) (CEBALAOR)
   beta-Alanopine + Water + Nicotinamide adenine dinucleotide ⇌ beta-alanine + proton + Nicotinamide adenine dinucleotide - reduced + Pyruvate  (cytoplasm)
   Genes: WP_003146014.1 or HMPREF0428_RS00995

5. N-Acetyl-beta-alanine amidohydrolase (NABALAAH)
   Water + N-Acetyl-beta-alanine ⇌ Acetate + beta-alanine  (cytoplasm)
   Genes: HMPREF0428_RS07675 or WP_003147654.1